# Taurine and hypotaurine metabolism - Corynebacterium efficiens
KEGG pathway cef00430
Organism: Corynebacterium efficiens (Prokaryotes > Bacteria > Actinomycetota > Corynebacterium)
Projected from a reference pathway through KEGG orthologs, so not all of it need apply to this organism.
Class: Metabolism > Metabolism of other amino acids

Phosphate acetyltransferase-acetate kinase pathway, acetyl-CoA => acetate (module M00579, complete in this genome):
1) Acetyl-CoA <=> Acetyl phosphate. Acetyl-CoA + Orthophosphate <=> CoA + Acetyl phosphate (R00230, EC 2.3.1.8). Catalysed by phosphate acetyltransferase: CE2591.
2) Acetyl phosphate <=> Acetate. ATP + Acetate <=> ADP + Acetyl phosphate (R00315, EC 2.7.2.1). Catalysed by acetate kinase: CE2590.

Further reactions:
- 2-Oxoglutarate + Taurine => L-Glutamate + Sulfoacetaldehyde. Taurine + 2-Oxoglutarate <=> Sulfoacetaldehyde + L-Glutamate (R01684, EC 2.6.1.55). Catalysed by taurine---2-oxoglutarate transaminase: putative aminotransferase (CE2336).
- Taurine => 5-L-Glutamyl-taurine. (5-L-Glutamyl)-peptide + Taurine <=> Peptide + 5-L-Glutamyl-taurine (R01687, EC 2.3.2.2). Catalysed by gamma-glutamyltranspeptidase / glutathione hydrolase: CE1029.

Modules complete in this genome:
- Phosphate acetyltransferase-acetate kinase pathway, acetyl-CoA => acetate (M00579)
